Organism: Anopheles christyi. Proteins placed by automatic annotation (unreviewed entries).

Other members. Genes: ACHR006841 (A0A182K7V6)

Pathway: methylglyoxal degradation (secondary metabolite metabolism) in Anopheles christyi.
